Pathway: Flagellar assembly - Massilia sp. WG5
KEGG pathway masw02040
Organism: Massilia sp. WG5 (Prokaryotes > Bacteria > Betaproteobacteria > Massilia)
Projected from a reference pathway through KEGG orthologs, so not all of it need apply to this organism.
Class: Cellular Processes > Cell motility

## Genes
  AM586_22285: flagellar hook-basal body protein FliE [K02408]
  AM586_06930: flagellar hook-basal body complex protein FliE [K02408]
  AM586_22290: flagellar M-ring protein FliF [K02409]
  AM586_06925: flagellar MS-ring protein [K02409]
  fliG (AM586_22295): flagellar motor switch protein G [K02410]
  fliG (AM586_06920): flagellar motor switch protein G [K02410]
  AM586_22300: flagellar assembly protein FliH [K02411]
  AM586_06915: flagellar assembly protein FliH [K02411]
  AM586_22305: flagellar protein export ATPase FliI [K02412; EC 7.4.2.8]
  fliI (AM586_06910): flagellar protein export ATPase FliI [K02412; EC 7.4.2.8]
  AM586_22310: flagellar biosynthesis protein FliJ [K02413]
  AM586_22315: hypothetical protein [K02414]
  AM586_28190: hypothetical protein [K02414]
  AM586_22320: flagellar basal body-associated protein FliL [K02415]
  AM586_06880: flagellar basal body protein [K02415]
  AM586_06935: hypothetical protein [K02416]
  fliM (AM586_22325): flagellar motor switch protein FliM [K02416]
  AM586_06940: flagellar motor switch protein FliN [K02417]
  AM586_22330: flagellar motor switch protein FliN [K02417]
  AM586_22335: flagellar biosynthesis protein FliO [K02418]
  AM586_06945: flagellar biosynthesis protein flip [K02419]
  fliP (AM586_22340): flagellar biosynthesis protein flip [K02419]
  AM586_06950: flagellar biosynthetic protein FliQ [K02420]
  AM586_22345: flagellar biosynthetic protein FliQ [K02420]
  AM586_06955: flagellar biosynthetic protein FliR [K02421]
  AM586_22350: flagellar biosynthetic protein FliR [K02421]
  AM586_06965: flagellar biosynthesis protein FlhA [K02400]
  AM586_22495: flagellar biosynthesis protein FlhA [K02400]
  AM586_06960: flagellar biosynthetic protein FlhB [K02401]
  AM586_22500: flagellar biosynthetic protein FlhB [K02401]
  AM586_22420: flagellar biosynthesis protein FlgA [K02386]
  AM586_06845: flagellar biosynthesis protein FlgA [K02386]
  AM586_17485: hypothetical protein [K02387]
  AM586_22415: flagellar biosynthesis protein FlgB [K02387]
  AM586_06840: flagellar biosynthesis protein FlgB [K02387]
  flgC (AM586_22410): flagellar basal-body rod protein FlgC [K02388]
  AM586_06835: flagellar basal-body rod protein FlgC [K02388]
  AM586_22405: flagellar biosynthesis protein FlgD [K02389]
  AM586_06830: flagellar basal body rod modification protein [K02389]
  AM586_22400: flagellar hook-basal body protein [K02390]
  AM586_06825: flagellar biosynthesis protein FlgE [K02390]
  flgF (AM586_22395): flagellar biosynthesis protein FlgF [K02391]
  AM586_06820: flagellar biosynthesis protein FlgF [K02391]
  flgG (AM586_22390): flagellar basal-body rod protein FlgG [K02392]
  flgG (AM586_06815): flagellar basal-body rod protein FlgG [K02392]
  AM586_22385: flagellar biosynthesis protein FlgH [K02393]
  flgH (AM586_06810): flagellar basal body L-ring protein [K02393]
  AM586_22380: flagellar biosynthesis protein FlgI [K02394]
  AM586_06805: flagellar biosynthesis protein FlgI [K02394]
  flgJ (AM586_22375): flagellar biosynthesis protein FlgJ [K02395]
  AM586_06800: hypothetical protein [K02395]
  AM586_06850: flagellar biosynthesis protein FlgJ [K02395]
  AM586_22370: flagellar biosynthesis protein FlgK [K02396]
  AM586_06795: flagellar biosynthesis protein FlgK [K02396]
  AM586_22365: flagellar hook protein [K02397]
  AM586_06790: flagellar biosynthesis protein FlgL [K02397]
  AM586_06975: hypothetical protein [K02406]
  AM586_22240: hypothetical protein [K02406]
  AM586_22250: hypothetical protein [K02407]
  AM586_06900: hypothetical protein [K02407]
  AM586_22255: flagellar protein FliS [K02422]
  AM586_06895: flagellar protein FliS [K02422]
  AM586_22260: flagellar synthesis protein [K02423]
  AM586_07920: flagellar protein FliT [K02423]
  AM586_19280: flagellar motor stator protein MotA [K02556]
  AM586_17970: flagellar motor stator protein MotA [K02556]
  motC (AM586_22465): flagellar motor protein [K02556]
  AM586_06870: flagellar motor stator protein MotA [K02556]
  AM586_19275: flagellar motor protein MotB [K02557]
  AM586_22460: flagellar motor protein MotD [K02557]
  AM586_06865: histidine kinase [K02557]
  AM586_14250: hypothetical protein [K02557]
  AM586_22425: flagellar biosynthesis anti-sigma factor FlgM [K02398]
  AM586_06860: flagellar biosynthesis anti-sigma factor FlgM [K02398]
  AM586_06855: hypothetical protein [K02399]
  AM586_22430: hypothetical protein [K02399]
  AM586_17920: cysteine ABC transporter substrate-binding protein [K02424]
  AM586_10030: RNA polymerase subunit sigma-70 [K03086]
  AM586_23910: RNA polymerase subunit sigma-70 [K03086]
  AM586_19295: flagellar transcriptional regulator FlhD [K02403]
  AM586_19290: transcriptional regulator [K02402]
  AM586_03540: RNA polymerase sigma-54 factor [K03092]
  fliA (AM586_22470): flagellar biosynthesis sigma factor [K02405]
  AM586_06875: flagellar biosynthesis sigma factor [K02405]
